AMP biosynthesis via salvage pathway in Spizellomyces punctatus DAOM BR117

Class: Purine metabolism. Proteins placed by automatic annotation (unreviewed entries).

Sub-pathway: AMP from adenine
Step 1 of 1: adenine phosphoribosyltransferase (EC 2.4.2.7). Genes: SPPG_02927 (A0A0L0HNR2)
  AMP + diphosphate = 5-phospho-alpha-D-ribose 1-diphosphate + adenine [RHEA:16609]

Sub-pathway: AMP from adenosine
Step 1 of 1: adenosine kinase (EC 2.7.1.20). Genes: SPPG_00621 (A0A0L0HU96)
  adenosine + ATP = AMP + ADP + H(+) [RHEA:20824]
